A KEGG organism pathway
Organism: Paenibacillus aurantius (Prokaryotes > Bacteria > Bacilli > Paenibacillus)
Projected from a reference pathway through KEGG orthologs, so not all of it need apply to this organism.

Reactions:
- 7-Methyl-3-oxo-6-octenoyl-CoA => 5-Methylhex-4-enoyl-CoA. 7-Methyl-3-oxo-6-octenoyl-CoA + CoA <=> 5-Methylhex-4-enoyl-CoA + Acetyl-CoA (R08091, EC 2.3.1.16). Catalysed by acetyl-CoA acyltransferase: MJA45_08515.
- 5-Methyl-3-oxo-4-hexenoyl-CoA => 3-Methylcrotonyl-CoA. 5-Methyl-3-oxo-4-hexenoyl-CoA + CoA <=> 3-Methylcrotonyl-CoA + Acetyl-CoA (R08095, EC 2.3.1.16). Catalysed by acetyl-CoA acyltransferase: MJA45_08515.

The pathway described above: Pinene, camphor and geraniol degradation - Paenibacillus aurantius
KEGG pathway paun00907
Class: Metabolism > Metabolism of terpenoids and polyketides
